One subsystem of AGORA2 Staphylococcus succinus SNUC 1280, a genome-scale metabolic model of Staphylococcus succinus SNUC 1280, version 2.01: 10 reactions and 10 genes.

- L-Glutamate 1-semialdehyde <=> 5-Amino-4-oxopentanoate in the cytosol. glutamate-1-semialdehyde aminotransferase (EC 5.4.3.8), encoded by BU060_RS10850 or BU060_RS12215.
- 2 5-Amino-4-oxopentanoate => 2 Water + proton + Porphobilinogen in the cytosol. Porphobilinogen Synthase (EC 4.2.1.24), encoded by BU060_RS12220.
- Water + 4 Porphobilinogen => Hydroxymethylbilane + 4 Ammonium in the cytosol. Hydroxymethylbilane Synthase (EC 2.5.1.61, 4.3.1.8), encoded by BU060_RS12230.
- Hydroxymethylbilane => Water + Uroporphyrinogen III in the cytosol. Uroporphyrinogen-Iii Synthase (EC 4.2.1.75), encoded by BU060_RS12225.
- 4 proton + Uroporphyrinogen III => 4 Carbon dioxide + Coproporphyrinogen III in the cytosol. Uroporphyrinogen Decarboxylase (Uroporphyrinogen Iii) (EC 4.1.1.37), encoded by BU060_RS12755.
- Coproporphyrinogen III + 2 proton + O2 => 2 Carbon dioxide + 2 Water + Protoporphyrinogen IX in the cytosol. Coproporphyrinogen Oxidase (O2 Required) (EC 1.3.3.3), encoded by BU060_RS06360.
- 3 O2 + 2 Protoporphyrinogen IX => 6 Water + 2 Protoporphyrin in the cytosol. protoporphyrin hydrolase (EC 1.3.3.4), encoded by BU060_RS12765.
- Fe2+ + Protoporphyrin => 2 proton + Protoheme in the cytosol. Ferrochelatase, Cytosol, encoded by BU060_RS12760.
- Farnesyl diphosphate + Water + Protoheme => Heme O + Diphosphate in the cytosol. Heme O synthase (EC 2.5.1.-), encoded by BU060_RS03630.
- UroporphyrinogenI + 4 proton => 4 Carbon dioxide + Coproporphyrinogen I in the cytosol. uroporphyrinogen decarboxylase (uroporphyrinogen I) (EC 4.1.1.37), encoded by BU060_RS12755.

Subsystem: Heme synthesis